Organism: Quadrisphaera setariae. Proteins placed by automatic annotation (unreviewed entries).

Sub-pathway: (S)-allantoin from urate
Step 1 of 3: factor independent urate hydroxylase (EC 1.7.3.3). Genes: pucL (FMM08_18240, A0A5C8Z5R6)
  urate + O2 + H2O = 5-hydroxyisourate + H2O2 [RHEA:21368]

Pathway: urate degradation (purine metabolism) in Quadrisphaera setariae.
